MapMan bin: Cell cycle organisation > DNA replication > elongation > single-stranded-DNA binding RPA complex > component RPA3
Species: Cenchrus purpureus
Database: MapMan bin assignment (PLAZA 5.0)
Identifier: 13.2.3.5.3
Parent bin: Cell cycle organisation > DNA replication > elongation > single-stranded-DNA binding RPA complex

Genes assigned to this bin (2):
- GWHGAORA041819
- GWHGAORA033154
